EMBL GEMs Microbacterium resistens NBRC 103078: genome-scale metabolic model of Microbacterium resistens NBRC 103078
Built automatically with CarveMe from the RefSeq genome (Machado et al. 2018, PMID 30192979).

The model has 1525 reactions, 1101 metabolites and 804 genes. Metabolites by compartment: cytosol 784, extracellular space 164, periplasm 153.
The model file names no subsystems; reactions are grouped by the subsystem or pathway that their identifiers have in BiGG, VMH, KEGG or MetaCyc, so a group may be only a fragment of its pathway.

Subsystems (reactions, genes):
- Exchange and demand reactions: 163, 0
- Transport, Inner Membrane: 108, 71
- Alternate Carbon Metabolism: 106, 98
- Cell Envelope Biosynthesis: 105, 41
- Glycerophospholipid metabolism: 92, 11
- Nucleotide Salvage Pathway: 91, 52
- Cofactor and Prosthetic Group Biosynthesis: 91, 77
- Transport: 88, 95
- Transport, Outer Membrane Porin: 57, 2
- Membrane Lipid Metabolism: 51, 21
- Transport, extracellular: 35, 30
- Arginine and proline metabolism: 30, 33
- Inorganic Ion Transport and Metabolism: 30, 18
- Purine and Pyrimidine Biosynthesis: 20, 24
- Methionine Metabolism: 20, 17
- Reactions with no subsystem: 20, 10
- Valine, leucine, and isoleucine metabolism: 19, 14
- Tyrosine, Tryptophan, and Phenylalanine Metabolism: 19, 19
- Glycolysis / Gluconeogenesis: 18, 32
- Oxidative Phosphorylation: 17, 20
- Histidine metabolism: 14, 16
- Transport, Outer Membrane: 13, 1
- Amino acids and related molecules: 13, 9
- Citric Acid Cycle: 13, 18
- Threonine and Lysine Metabolism: 13, 17
- Folate Metabolism: 13, 11
- Glycine and Serine Metabolism: 12, 15
- Pentose phosphate pathway: 11, 11
- Pyruvate metabolism: 10, 8
- Cysteine Metabolism: 9, 14
- 4 hydroxyphenylacetate catabolism: 7, 8
- Carbohydrates and related molecules: 7, 4
- Phosphate and sulfur: 7, 1
- Anaplerotic Reactions: 7, 8
- Aromatic Compounds Degradation, B Ketoadipate pathway: 6, 2
- Lysine metabolism: 6, 6
- Galactose metabolism: 5, 2
- Lipids: 5, 4
- Starch and sucrose metabolism: 5, 5
- Polyprenyl Metabolism: 5, 2
- Murein Recycling: 4, 2
- Vitamins and Cofactor Biosynthesis: 4, 4
- Amino Acid Metabolism: 4, 7
- Alanine and Aspartate Metabolism: 4, 7
- Redox Metabolism: 4, 4
- Sulfur metabolism: 4, 1
- Nitrogen metabolism: 4, 5
- Methylglyoxal Metabolism: 4, 8
- Valine, leucine and isoleucine degradation: 4, 3
- Xylan Metabolism: 4, 2
- Glutamate metabolism: 4, 5
- Glyoxylate Metabolism: 4, 5
- Glycine, serine, alanine, and threonine metabolism: 4, 3
- Lipopolysaccharide Biosynthesis / Recycling: 4, 0
- Tyrosine metabolism: 3, 3
- Fatty Acid Degradation: 3, 8
- Butanoate metabolism: 3, 3
- Nucleotide Metabolism: 3, 3
- Glycerolipid metabolism: 3, 5
- Fatty acid activation: 3, 5
- Fructose and mannose metabolism: 3, 5
- Putative Transporters: 3, 2
- Glyoxylate and dicarboxylate metabolism: 3, 4
- Central Metabolism: 3, 4
- Glycolysis: 2, 2
- Aromatic Acid Breakdown: 2, 2
- Propanoate metabolism: 2, 4
- Glycine, serine and threonine metabolism: 2, 3
- Alternate Carbon and Nitrogen source, Amines and Polyamines Metabolism: 2, 2
- Aromatic Compounds Degradation, Toluene Pathway: 2, 2
- Other Amino Acid Metabolism: 2, 2
- Membrane bioenergetics: 2, 0
- Pyrimidine metabolism: 2, 1
- Folate biosynthesis: 2, 1
- Pyrimidine catabolism: 2, 2
- Riboflavin metabolism: 2, 2
- Fatty Acid Metabolism: 2, 1
- Glucan Metabolism: 2, 2
- Purine metabolism: 2, 2
- Glutathione metabolism: 2, 3
- Biomass and maintenance functions: 2, 3
- TCA cycle: 2, 5
- Gluconeogenesis: 2, 3
- Respiration: 2, 2
- Cofactor Metabolism: 2, 1
- Benzoate degradation: 1, 2
- Urea cycle and metabolism of amino groups: 1, 1
- Aminosugars metabolism: 1, 1
- Murein Biosynthesis: 1, 1
- Thiamine metabolism: 1, 0
- IMP Biosynthesis: 1, 2
- Ubiquinone Biosynthesis: 1, 1
- Starch metabolism: 1, 1
- Phenylalanine, tyrosine and tryptophan biosynthesis: 1, 0
- Urea cycle/amino group metabolism: 1, 1
- Cellulose Metabolism: 1, 0
- UTP/CTP de novo Synthesis: 1, 1
- Phenylacetyl-CoA pathway: 1, 3
- One carbon pool by folate: 1, 1
- Membrane Metabolism: 1, 0
- Glycogen Metabolism: 1, 1
- Channel-type facilitator: 1, 4
- Laminarine Metabolism: 1, 2
- Inositol phosphate metabolism: 1, 0
- 1 2 Propanediol Catabolism: 1, 1
- Inositol Metabolism: 1, 2
- Wood Ljungadhl Pathway: 1, 0
- Nicotinate and nicotinamide metabolism: 1, 1
- Other: 1, 0
- NAD Metabolism: 1, 0
- Phenylalanine metabolism: 1, 5
- CoA Biosynthesis: 1, 1
- Alternate Carbon source: 1, 0
- Nucleotides: 1, 2
- Secondary transporters: 1, 1
- Oxidoreduction of electron transfer metabolites: 1, 1
- Energy Metabolism: 1, 0
- Lipopolysaccharide biosynthesis: 1, 1
- Cofactor and Prosthetic Group Metabolism: 1, 4
- Tryptophan metabolism: 1, 2
- Nucleotides and nucleic acids: 1, 0

Biomass reaction Biomass reaction: 0.000215957 10-Formyltetrahydrofolate + 0.497466 L-Alanine + 0.000215957 S-Adenosyl-L-methionine + 0.286451 L-Arginine + 0.233442 L-Asparagine + 0.233442 L-Aspartate + 52.4155 ATP + 0.00504062 Calcium + 0.00504062 Chloride + 0.000557809 Coenzyme A + 9.68419e-05 Co2+ + 0.129292 CTP + 0.000686609 Cu2+ + 0.0886878 L-Cysteine + 0.0253397 DATP + 0.0261638 DCTP + 0.0261638 DGTP + 0.0253397 DTTP + 0.000215957 Flavin adenine dinucleotide oxidized + 0.00650293 Fe2+ + 0.00756142 Fe3+ + 0.254849 L-Glutamine + 0.254849 L-Glutamate + 0.59329 Glycine + 0.208303 GTP + 47.0666 H2O + 0.0917461 L-Histidine + 0.281354 L-Isoleucine + 0.189029 Potassium + 0.436303 L-Leucine + 0.332324 L-Lysine + 0.148832 L-Methionine + 0.00840103 Magnesium + 0.000215957 5,10-Methylenetetrahydrofolate + 0.000669178 Mn2+ + 9.68419e-05 Menaquinol 8 + 0.00177318 Nicotinamide adenine dinucleotide + 0.000432883 Nicotinamide adenine dinucleotide phosphate + 0.179414 L-Phenylalanine + 0.214074 L-Proline + 0.000215957 Pyridoxal 5'-phosphate + 0.000215957 Riboflavin + 0.208977 L-Serine + 0.004201 Sulfate + 0.000215957 5,6,7,8-Tetrahydrofolate + 0.000215957 Thiamine diphosphate + 0.245675 L-Threonine + 0.0550478 L-Tryptophan + 0.133541 L-Tyrosine + 0.0968419 Undecaprenyl-diphospho-N-acetylmuramoyl-(N-acetylglucosamine)-L-ala-D-glu-meso-2,6-diaminopimeloyl-D-ala-D-ala + 0.139553 UTP + 0.409798 L-Valine + 0.000330231 Zinc => 52.2462 ADP + 52.2462 H+ + 52.242 Phosphate + 0.749462 Diphosphate